Organism: Lotus japonicus
Source: MapMan bin assignment (PLAZA 5.0)

Genes assigned to this bin (2):
- Lj1g0011076
- Lj3g0014791

MapMan bin: Cell cycle organisation > organelle division > mitochondrion and peroxisome division > mitochondrial fission factor (NETWORK/ELM1)
Identifier: 13.6.2.4
Parent bin: Cell cycle organisation > organelle division > mitochondrion and peroxisome division
